Organism: Pseudomonas putida. Proteins placed by automatic annotation (unreviewed entries).

Sub-pathway: chorismate from D-erythrose 4-phosphate and phosphoenolpyruvate
Step 1 of 7: 3-deoxy-7-phosphoheptulonate synthase (EC 2.5.1.54). Genes: aroF (A8R3T2), KF715C_ch19880 (A0A1L7NAS9), KF715C_ch29130 (A0A1L7NDD8)
  D-erythrose 4-phosphate + phosphoenolpyruvate + H2O = 7-phospho-2-dehydro-3-deoxy-D-arabino-heptonate + phosphate [RHEA:14717]
Step 2 of 7: 3-dehydroquinate synthase (EC 4.2.3.4). Genes: aroB (KF715C_ch55970, A0A1L7NL35)
  7-phospho-2-dehydro-3-deoxy-D-arabino-heptonate = 3-dehydroquinate + phosphate [RHEA:21968]
Step 3 of 7: 3-dehydroquinate dehydratase (EC 4.2.1.10). Genes: aroQ (KF715C_ch6530, A0A059UVD9), aroQ (KF715C_ch20680, A0A1L7NB10), aroQ (KF715C_ch21860, A0A1L7NBA5), aroQ (KF715C_ch27400, A0A1L7NCZ3)
  3-dehydroquinate = 3-dehydroshikimate + H2O [RHEA:21096]
Step 4 of 7: shikimate dehydrogenase (NADP(+)) (EC 1.1.1.25). Genes: aroE (K0I5Q8), aroE (KF715C_ch320, A0A1L7N577), aroE (KF715C_ch20670, A0A1L7NB08), aroE (KF715C_ch21850, A0A1L7NBB4)
  shikimate + NADP(+) = 3-dehydroshikimate + NADPH + H(+) [RHEA:17737]
Step 5 of 7: shikimate kinase (EC 2.7.1.71). Genes: aroK (KF715C_ch55980, A0A1L7NKZ9)
  shikimate + ATP = 3-phosphoshikimate + ADP + H(+) [RHEA:13121]
Step 6 of 7: 3-phosphoshikimate 1-carboxyvinyltransferase (EC 2.5.1.19). Genes: aroA (F8RP09), aroA (KF715C_ch14740, A0A1L7N9A7)
  3-phosphoshikimate + phosphoenolpyruvate = 5-O-(1-carboxyvinyl)-3-phosphoshikimate + phosphate [RHEA:21256]
Step 7 of 7: chorismate synthase (EC 4.2.3.5). Genes: aroC (KF715C_ch15340, A0A1L7N9G7)
  5-O-(1-carboxyvinyl)-3-phosphoshikimate = chorismate + phosphate [RHEA:21020]

Pathway: chorismate biosynthesis (metabolic intermediate biosynthesis) in Pseudomonas putida.
